Organism: Confluentibacter flavum. Proteins placed by automatic annotation (unreviewed entries).

Member: mannonate dehydratase (EC 4.2.1.8). Genes: CSW08_13565 (A0A2N3HHQ7), uxuA (CSW08_12200, A0A2N3HIC9), uxuA (CSW08_07795, A0A2N3HKF6)
  D-mannonate = 2-dehydro-3-deoxy-D-gluconate + H2O [RHEA:20097]
Member: glucuronate isomerase (EC 5.3.1.12). Genes: uxaC (CSW08_16420, A0A2N3HF30), uxaC (CSW08_12205, A0A2N3HIB2), uxaC (CSW08_08350, A0A2N3HKC7)
  aldehydo-D-galacturonate = keto-D-tagaturonate [RHEA:27702]
  D-glucuronate = D-fructuronate [RHEA:13049]

Pathway: pentose and glucuronate interconversion (carbohydrate metabolism) in Confluentibacter flavum.
